Two-component system - Ferroglobus placidus
KEGG pathway fpl02020
Organism: Ferroglobus placidus (Prokaryotes > Archaea > Methanobacteriota > Ferroglobus)
Genes are placed on KEGG's reference pathway by orthology. The organism may not use every step.
Class: Environmental Information Processing > Signal transduction

Two-component signal transduction systems enable bacteria to sense, respond, and adapt to changes in their environment or in their intracellular state. Each two-component system consists of a sensor protein-histidine kinase (HK) and a response regulator (RR). In the prototypical two-component pathway, the sensor HK phosphorylates its own conserved His residue in response to a signal(s) in the environment. Subsequently, the phosphoryl group of HK is transferred onto a specific Asp residue on the RR. The activated RR can then effect changes in cellular physiology, often by regulating gene expression. Two-component pathways thus often enable cells to sense and respond to stimuli by inducing changes in transcription.

Interactions and regulation (reference wiring, genes placed by orthology):
- Key: -> activation, -| inhibition, => induced expression, =| repressed expression, --- binding, -+- dissociation, ..> indirect effect, -/- lost interaction, ... state change.
- the complex of Ferp_1075 [cheA] + Ferp_1080 [mcp]/Ferp_1990 [mcp] + Ferp_1079 [cheW] -> Ferp_0251 [cheY]/Ferp_1077 [cheY]/Ferp_1725 [cheY]; Ferp_1076 [cheB] (phosphorylation)
- Ferp_1076 [cheB] -| Ferp_1080 [mcp]/Ferp_1990 [mcp] (demethylation)
- Ferp_1072 [cheR] -> Ferp_1080 [mcp]/Ferp_1990 [mcp] (methylation)

Genes:
- Ferp_0962: phosphate binding protein [K02040]
- Ferp_1934: triphosphoribosyl-dephospho-CoA protein [K05966; EC 2.4.2.52]
- Ferp_0023: major facilitator superfamily MFS_1 [K08177]
- Ferp_0394: major facilitator superfamily MFS_1 [K08177]
- Ferp_0311: nitrate reductase, alpha subunit [K00370; EC 1.7.5.1, 1.7.99.-]
- Ferp_0312: nitrate reductase, beta subunit [K00371; EC 1.7.5.1, 1.7.99.-]
- Ferp_0314: Nitrate reductase gamma subunit [K00374; EC 1.7.5.1, 1.7.99.-]
- Ferp_0313: nitrate reductase molybdenum cofactor assembly chaperone [K00373]
- Ferp_0361: nitrogen regulatory protein P-II [K04751]
- Ferp_1664: glutamine synthetase, type I [K01915; EC 6.3.1.2]
- Ferp_0978: acetyl-CoA acetyltransferase [K00626; EC 2.3.1.9]
- Ferp_1004: acetyl-CoA acetyltransferase [K00626; EC 2.3.1.9]
- Ferp_1036: Propanoyl-CoA C-acyltransferase [K00626; EC 2.3.1.9]
- Ferp_1189: Propanoyl-CoA C-acyltransferase [K00626; EC 2.3.1.9]
- Ferp_1944: Propanoyl-CoA C-acyltransferase [K00626; EC 2.3.1.9]
- Ferp_2323: Propanoyl-CoA C-acyltransferase [K00626; EC 2.3.1.9]
- Ferp_2450: acetyl-CoA acetyltransferase [K00626; EC 2.3.1.9]
- Ferp_2554: acetyl-CoA acetyltransferase [K00626; EC 2.3.1.9]
- Ferp_2555: acetyl-CoA acetyltransferase [K00626; EC 2.3.1.9]
- Ferp_0832: hydrogenase (NiFe) small subunit HydA [K06282; EC 1.12.99.6]
- Ferp_1613: hydrogenase (NiFe) small subunit HydA [K06282; EC 1.12.99.6]
- Ferp_1072: MCP methyltransferase, CheR-type [K00575; EC 2.1.1.80]
- Ferp_1080: methyl-accepting chemotaxis sensory transducer [K03406]
- Ferp_1990: methyl-accepting chemotaxis sensory transducer with Pas/Pac sensor [K03406]
- Ferp_1079: CheW protein [K03408]
- Ferp_1075: CheA signal transduction histidine kinase [K03407; EC 2.7.13.3]
- Ferp_0251: response regulator receiver protein [K03413]
- Ferp_1077: response regulator receiver protein [K03413]
- Ferp_1725: response regulator receiver protein [K03413]
- Ferp_1076: response regulator receiver modulated CheB methylesterase [K03412; EC 3.1.1.61, 3.5.1.44]
- Ferp_1268: 4Fe-4S ferredoxin iron-sulfur binding domain protein [K08358]
